kinin signaling pathway
Canis lupus familiaris, Rat Genome Database Pathway Ontology annotations

The active kinin peptides generated by the kallikrein-kinin cascade - bradykinin, kallidin and their C-terminal processed metabolites, signal via two G-protein coupled (GPCR) receptors. The two receptors employ similar signaling pathways but also exhibit distinct patterns. Type 1 receptor is inducible, type 2 is ubiquitous and can form heterodimers with angiotensin II receptors.

Identifier: PW:0001480
Parent terms: part of kallikrein-kinin cascade pathway
Evidence codes: ISO sequence orthology

Genes annotated directly (6):
- BDKRB1 (bradykinin receptor B1): ISO PMID:15734727
- ARRB2 (arrestin beta 2): ISO PMID:21145390
- KNG1 (kininogen 1): ISO PMID:16177542
- BDKRB2 (bradykinin receptor B2): ISO PMID:15734727
- GRK4 (G protein-coupled receptor kinase 4): ISO PMID:15734727
- ARRB1 (arrestin beta 1): ISO PMID:21145390
